L-lysine biosynthesis via DAP pathway in Nocardioides mesophilus

Class: Amino-acid biosynthesis. Proteins placed by automatic annotation (unreviewed entries).

Sub-pathway: (S)-tetrahydrodipicolinate from L-aspartate
Step 1 of 4: aspartate kinase (EC 2.7.2.4). Genes: H9L09_10205 (A0A7G9RGA7)
  L-aspartate + ATP = 4-phospho-L-aspartate + ADP [RHEA:23776]
Step 2 of 4: aspartate-semialdehyde dehydrogenase (EC 1.2.1.11). Genes: asd (H9L09_10210, A0A7G9RGA8)
  L-aspartate 4-semialdehyde + phosphate + NADP(+) = 4-phospho-L-aspartate + NADPH + H(+) [RHEA:24284]
Step 3 of 4: 4-hydroxy-tetrahydrodipicolinate synthase (EC 4.3.3.7). Genes: dapA (H9L09_17340, A0A7G9R9F8)
  L-aspartate 4-semialdehyde + pyruvate = (2S,4S)-4-hydroxy-2,3,4,5-tetrahydrodipicolinate + H2O + H(+) [RHEA:34171]
Step 4 of 4: 4-hydroxy-tetrahydrodipicolinate reductase (EC 1.17.1.8). Genes: dapB (H9L09_17240, A0A7G9RHQ1)
  (S)-2,3,4,5-tetrahydrodipicolinate + NAD(+) + H2O = (2S,4S)-4-hydroxy-2,3,4,5-tetrahydrodipicolinate + NADH + H(+) [RHEA:35323]
  (S)-2,3,4,5-tetrahydrodipicolinate + NADP(+) + H2O = (2S,4S)-4-hydroxy-2,3,4,5-tetrahydrodipicolinate + NADPH + H(+) [RHEA:35331]

Sub-pathway: LL-2,6-diaminopimelate from (S)-tetrahydrodipicolinate (succinylase route)
Step 1 of 3: 2,3,4,5-tetrahydropyridine-2,6-dicarboxylate N-succinyltransferase (EC 2.3.1.117). Genes: dapD (H9L09_14270, A0A7G9RHI2)
  (S)-2,3,4,5-tetrahydrodipicolinate + succinyl-CoA + H2O = (S)-2-succinylamino-6-oxoheptanedioate + CoA [RHEA:17325]

Sub-pathway: DL-2,6-diaminopimelate from LL-2,6-diaminopimelate
Step 1 of 1: diaminopimelate epimerase (EC 5.1.1.7). Genes: dapF (H9L09_17555, A0A7G9R9J5)
  (2S,6S)-2,6-diaminopimelate = meso-2,6-diaminopimelate [RHEA:15393]

Sub-pathway: L-lysine from DL-2,6-diaminopimelate
Step 1 of 1: diaminopimelate decarboxylase (EC 4.1.1.20). Genes: lysA (H9L09_15705, A0A7G9RHM1)
  meso-2,6-diaminopimelate + H(+) = L-lysine + CO2 [RHEA:15101]
